Organism: Paenibacillus rigui. Proteins placed by automatic annotation (unreviewed entries).

Sub-pathway: L-threonine from L-aspartate
Step 1 of 5: aspartate kinase (EC 2.7.2.4). Genes: CF651_19670 (A0A229UN54), CF651_03610 (A0A229UXH7)
  L-aspartate + ATP = 4-phospho-L-aspartate + ADP [RHEA:23776]
Step 2 of 5: aspartate-semialdehyde dehydrogenase (EC 1.2.1.11). Genes: asd (CF651_19665, A0A229UN29)
  L-aspartate 4-semialdehyde + phosphate + NADP(+) = 4-phospho-L-aspartate + NADPH + H(+) [RHEA:24284]
Step 3 of 5: homoserine dehydrogenase (EC 1.1.1.3). Genes: CF651_08280 (A0A229UT73)
  L-homoserine + NADP(+) = L-aspartate 4-semialdehyde + NADPH + H(+) [RHEA:15761]
Step 4 of 5: homoserine kinase (EC 2.7.1.39). Genes: thrB (CF651_08275, A0A229UTI6)
  L-homoserine + ATP = O-phospho-L-homoserine + ADP + H(+) [RHEA:13985]
Step 5 of 5: threonine synthase (EC 4.2.3.1). Genes: thrC (CF651_22320, A0A229UMT7), CF651_13370 (A0A229US28)
  O-phospho-L-homoserine + H2O = L-threonine + phosphate [RHEA:10840]

Pathway: L-threonine biosynthesis (amino-acid biosynthesis) in Paenibacillus rigui.
